MapMan bin: Carbohydrate metabolism > oligosaccharide metabolism > raffinose synthase
Species: Magnolia biondii
Database: MapMan bin assignment (PLAZA 5.0)
Identifier: 3.4.2
Parent bin: Carbohydrate metabolism > oligosaccharide metabolism

Genes assigned to this bin (2):
- MBI10_g00727_MAGBIO
- MBI16_g23857_MAGBIO
